EMBL GEMs Marinobacterium profundum PAMC 27536: Reactions with no subsystem
Organism: Marinobacterium profundum PAMC 27536
20 reactions and 19 genes.

1. Alcohol dehydrogenase (propanol), EC 1.1.1.202
   NAD+ + 1-Propanol <-> H+ + NADH + Propanal  (cytosol)
   Genes: WP_067291906.1 or WP_067292712.1

2. CYSS2, EC 2.5.1.47
   O-Acetyl-L-serine + Thiosulfate -> Acetate + S-Sulfo-L-cysteine  (cytosol)
   Genes: WP_067289527.1

3. 3 hydroxyacyl CoA dehydratase  3 hydroxydodecanoyl CoA
   (S)-3-Hydroxydodecanoyl-CoA <-> H2O + Trans Dodec 2 enoyl CoA  (cytosol)
   Genes: WP_067288635.1

4. Flavodoxin reductase (NADPH), EC 1.19.1.1, 1.19.1.
   H+ + NADPH + Flavodoxin (oxidized) - obsolete -> NADP+ + Flavodoxin (reduced) - obsolete  (cytosol)
   Genes: WP_067287328.1 and WP_067292337.1

5. Glutaredoxin reductase, EC 1.8.4.2
   Glutaredoxin (oxidized) + 2 Reduced glutathione -> Glutaredoxin (reduced) + Oxidized glutathione  (cytosol)
   Genes: WP_067288741.1 or WP_067293857.1 or WP_067298604.1

6. Acetohydroxy acid isomeroreductase, EC 1.1.1.86
   (S)-2-Acetolactate + H+ + NADPH -> (R)-2,3-Dihydroxy-3-methylbutanoate + NADP+  (cytosol)
   Genes: WP_067294774.1

7. 3-ketoacyl-CoA thiolase, EC 2.3.1.9
   3-Oxohexanoyl-CoA + CoA -> Acetyl-CoA + Butanoyl-CoA  (cytosol)
   Genes: WP_067288619.1 or WP_067292541.1

8. Hydroxymethylglutaryl CoA synthase (ir), EC 2.3.3.10
   Acetoacetyl-CoA + Acetyl-CoA + H2O -> CoA + H+ + Hydroxymethylglutaryl CoA  (cytosol)
   Genes: WP_067298587.1

9. Hydroxymethylglutaryl CoA reductase (ir), EC 1.1.1.34
   2 H+ + 2 NADPH + Hydroxymethylglutaryl CoA -> CoA + 2 NADP+ + R Mevalonate  (cytosol)
   Genes: WP_067298589.1

10. 3-ketoacyl-CoA thiolase, EC 2.3.1.9
   3-Oxooctanoyl-CoA + CoA -> Acetyl-CoA + Hexanoyl-CoA (n-C6:0CoA)  (cytosol)
   Genes: WP_067292541.1

11. 3-ketoacyl-CoA thiolase, EC 2.3.1.9
   3-Oxodecanoyl-CoA + CoA -> Acetyl-CoA + Octanoyl-CoA (n-C8:0CoA)  (cytosol)
   Genes: WP_067292541.1

12. 3-ketoacyl-CoA thiolase, EC 2.3.1.9
   3-Oxododecanoyl-CoA + CoA -> Acetyl-CoA + Decanoyl-CoA (n-C10:0CoA)  (cytosol)
   Genes: WP_067292541.1

13. 3-ketoacyl-CoA thiolase, EC 2.3.1.9
   3-Oxotetradecanoyl-CoA + CoA -> Acetyl-CoA + Dodecanoyl-CoA (n-C12:0CoA)  (cytosol)
   Genes: WP_067292541.1

14. 3-ketoacyl-CoA thiolase, EC 2.3.1.9
   3-Oxohexadecanoyl-CoA + CoA -> Acetyl-CoA + Tetradecanoyl-CoA (n-C14:0CoA)  (cytosol)
   Genes: WP_067292541.1

15. Methylmalonate semialdehyde dehydrogenase
   CoA + NAD+ + 2R 2 Methyl 3 oxopropanoate -> CO2 + NADH + Propanoyl-CoA  (cytosol)
   Genes: WP_067296023.1

16. OP4ENH3, EC 4.2.1.80
   H2O + 2-Oxopent-4-enoate -> 4-Hydroxy-2-oxopentanoate  (cytosol)
   Genes: WP_067297367.1

17. HOPNTAL3, EC 4.1.3.39
   4-Hydroxy-2-oxopentanoate -> Acetaldehyde + Pyruvate  (cytosol)
   Genes: WP_067297373.1

18. Phosphoglycerate mutase, EC 5.4.2.12
   3-Phospho-D-glycerate <-> D-Glycerate 2-phosphate  (cytosol)
   Genes: WP_067296539.1

19. Succinyldiaminopimelate transaminase, EC 2.6.1.17
   L-Glutamate + N-Succinyl-2-L-amino-6-oxoheptanedioate -> 2-Oxoglutarate + N-Succinyl-LL-2,6-diaminoheptanedioate  (cytosol)
   Genes: WP_082708399.1

20. Biomass reaction
   0.000215957 10-Formyltetrahydrofolate + 0.497466 L-Alanine + 0.000215957 S-Adenosyl-L-methionine + 0.286451 L-Arginine + 0.233442 L-Asparagine + 0.233442 L-Aspartate + 52.4155 ATP + 0.00504062 Calcium + 0.00504062 Chloride + 0.000557809 CoA + 9.68419e-05 Co2+ + 0.129292 CTP + 0.000686609 Cu2+ + 0.0886878 L-Cysteine + 0.0253397 DATP + 0.0261638 DCTP + 0.0261638 DGTP + 0.0253397 DTTP + 0.000215957 FAD + 0.00650293 Fe2+ + 0.00756142 Fe3+ + 0.254849 L-Glutamine + 0.254849 L-Glutamate + 0.59329 Glycine + 0.208303 GTP + 47.0666 H2O + 0.0917461 L-Histidine + 0.281354 L-Isoleucine + 0.189029 Potassium + 0.436303 L-Leucine + 0.332324 L-Lysine + 0.148832 L-Methionine + 0.00840103 Magnesium + 0.000215957 5,10-Methylenetetrahydrofolate + 0.000669178 Mn2+ + 9.68419e-05 Menaquinol 8 + 0.00177318 NAD+ + 0.000432883 NADP+ + 0.179414 L-Phenylalanine + 0.214074 L-Proline + 0.000215957 Pyridoxal 5'-phosphate + 0.000215957 Riboflavin + 0.208977 L-Serine + 0.004201 Sulfate + 0.000215957 5,6,7,8-Tetrahydrofolate + 0.000215957 Thiamine diphosphate + 0.245675 L-Threonine + 0.0550478 L-Tryptophan + 0.133541 L-Tyrosine + 0.0968419 Undecaprenyl-diphospho-N-acetylmuramoyl-(N-acetylglucosamine)-L-ala-D-glu-meso-2,6-diaminopimeloyl-D-ala-D-ala + 0.139553 UTP + 0.409798 L-Valine + 0.000330231 Zinc -> 52.2462 ADP + 52.2462 H+ + 52.242 Phosphate + 0.749462 Diphosphate  (cytosol)